Organism: Sorghum bicolor
Source: MapMan bin assignment (PLAZA 5.0)

S-adenosyl methionine decarboxylase (3):
LOC8059669 LOC8060272 LOC8075884

Synthase (1):
- LOC110432894 (spermidine synthase 1)

Spermine synthase (3):
- LOC8085223 (spermine synthase)
- LOC8078343 (spermine synthase)
- LOC8058858 (spermine synthase)

Thermospermine synthase (1):
- LOC8062753 (thermospermine synthase ACAULIS5)

MapMan bin: Polyamine metabolism > spermidine biosynthesis
Identifier: 8.2
Parent bin: Polyamine metabolism
Child terms with annotated genes: Polyamine metabolism > spermidine biosynthesis > S-adenosyl methionine decarboxylase (3); Polyamine metabolism > spermidine biosynthesis > spermidine synthase (1); Polyamine metabolism > spermidine biosynthesis > spermine synthase (3); Polyamine metabolism > spermidine biosynthesis > thermospermine synthase (1)
